Organism: Erigeron canadensis
Source: MapMan bin assignment (PLAZA 5.0)

Genes assigned to this bin (1):
- ECA246G2850

MapMan bin: Protein modification > phosphorylation > protein serine/threonine phosphatase superfamily > PPP Fe-Zn-dependent phosphatase families > PP4-class phosphatase complex > regulatory component PP4R2L
Identifier: 18.4.25.1.3.2
Parent bin: Protein modification > phosphorylation > protein serine/threonine phosphatase superfamily > PPP Fe-Zn-dependent phosphatase families > PP4-class phosphatase complex
